Methionine and cysteine metabolism in Colibacter massiliensis DSM 103304
Subsystem of AGORA2 Colibacter massiliensis DSM 103304, a genome-scale metabolic model of Colibacter massiliensis DSM 103304, version 2.01. It holds 14 reactions and 20 genes.

- S-Adenosyl-L-homocysteine + H2O ⇌ Adenosine + L-homocysteine in the cytosol. Adenosylhomocysteinase (EC 3.3.1.1), encoded by BQ2674_RS03160.
- O-Acetyl-L-homoserine + Reduced thioredoxin + thiosulfate(2-) ⇌ Acetate + H+ + L-homocysteine + Sulfite + Oxidized thioredoxin in the cytosol. O-Acetyl-L-homoserine acetate-lyase (EC 2.5.1.49), encoded by BQ2674_RS00680.
- O-Acetyl-L-serine + Reduced thioredoxin + thiosulfate(2-) ⇌ Acetate + L-cysteine + H+ + Sulfite + Oxidized thioredoxin in the cytosol. cysteine synthase (Thiosulfate) (EC 2.5.1.47), encoded by BQ2674_RS06965.
- 2-Oxoglutarate + L-cysteine ⇌ L-glutamate + 3-mercaptopyruvate in the cytosol. Cysteine Transaminase (EC 2.6.1.1, 2.6.1.3), encoded by BQ2674_RS07135 or BQ2674_RS07710 or BQ2674_RS00830 or BQ2674_RS06770 or BQ2674_RS02190 or BQ2674_RS08170.
- L-cysteine + O-Succinyl-L-homoserine → L-cystathionine + H+ + Succinate in the cytosol. O-succinylhomoserine lyase (L-cysteine) (EC 2.5.1.48), encoded by BQ2674_RS00680.
- 5-Methyltetrahydrofolate + L-homocysteine ⇌ H+ + L-methionine + 5,6,7,8-Tetrahydrofolate in the cytosol. 5-MethyltetrahydrofolateL-homocysteine S-methyltransferase (EC 2.1.1.13), encoded by BQ2674_RS01660 or (BQ2674_RS01665 or BQ2674_RS07010).
- ATP + H2O + L-methionine → S-Adenosyl-L-methionine + phosphate + Diphosphate in the cytosol. Methionine Adenosyltransferase (EC 2.5.1.6), encoded by BQ2674_RS03245.
- H2O + L-methionine → 2-Oxobutanoate + Methanethiol + Ammonium in the cytosol. methionine g lyase (EC 4.4.1.11), encoded by BQ2674_RS05490.
- O-Acetyl-L-homoserine + Hydrogen sulfide → Acetate + H+ + L-homocysteine in the cytosol. O-acetylhomoserine (thiol)-lyase (EC 2.5.1.49), encoded by BQ2674_RS00680.
- Phosphoadenosine phosphosulfate + Reduced thioredoxin → 2 H+ + adenosine 3,5-bismonophosphate(4-) + Sulfite + Oxidized thioredoxin in the cytosol. RE3009C, encoded by BQ2674_RS07580 or BQ2674_RS00755.
- Acetyl-CoA + L-serine → O-Acetyl-L-serine + CoA in the cytosol. Serine acetyltransferase (EC 2.3.1.30), encoded by BQ2674_RS06960.
- O-Acetyl-L-serine + Hydrogen sulfide → Acetate + L-cysteine + H+ in the cytosol. cysteine synthase (EC 2.5.1.47), encoded by BQ2674_RS06965.
- Hydrogen sulfide + O-Succinyl-L-homoserine → H+ + L-homocysteine + Succinate in the cytosol. O-succinylhomoserine lyase (H2S), irreversible (EC 4.2.99.9), encoded by BQ2674_RS00680.
- L-serine → Ammonium + Pyruvate in the cytosol. L-Serine Ammonia-Lyase Ec:4.3.1.17, encoded by (BQ2674_RS00375 and BQ2674_RS00370) or BQ2674_RS03350.

Genes: BQ2674_RS03160, BQ2674_RS00680, BQ2674_RS06965, BQ2674_RS07135, BQ2674_RS07710, BQ2674_RS00830, BQ2674_RS06770, BQ2674_RS02190, BQ2674_RS08170, BQ2674_RS03245, BQ2674_RS05490, BQ2674_RS01660, BQ2674_RS01665, BQ2674_RS07010, BQ2674_RS07580, BQ2674_RS00755, BQ2674_RS06960, BQ2674_RS00375, BQ2674_RS00370, BQ2674_RS03350